Pyrimidine metabolism in Sediminimonas qiaohouensis DSM 21189
Subsystem of EMBL GEMs Sediminimonas qiaohouensis DSM 21189, a genome-scale metabolic model of Sediminimonas qiaohouensis DSM 21189. It holds 4 reactions and 3 genes.
The model file names no subsystems; reactions are grouped by the subsystem or pathway that their identifiers have in BiGG, VMH, KEGG or MetaCyc, so a group may be only a fragment of its pathway.

1. ITP:cytidine 5'-phosphotransferase (ITCY), EC 2.7.1.48
   Cytidine + ITP -> CMP + H+ + IDP  (cytosol)
   Genes: WP_026758966.1

2. Nucleoside-triphosphatase (UTP) (NTP7), EC 3.6.1.5
   H2O + UTP -> H+ + Phosphate + UDP  (cytosol)
   Genes: WP_051202689.1

3. Thymidylate synthase (FAD dependent) (TMDS3), EC 2.1.1.148
   DUMP + H+ + 5,10-Methylenetetrahydrofolate + NADPH -> DTMP + NADP+ + 5,6,7,8-Tetrahydrofolate  (cytosol)
   Genes: WP_026757713.1

4. Uridine kinase (ITP:Uridine) (URIK3), EC 2.7.1.48
   ITP + Uridine -> H+ + IDP + UMP  (cytosol)
   Genes: WP_026758966.1